Clusters of the STRING functional association network
Organism: Nicotiana tabacum

Oligosaccharyltransferase complex: LOC107761921, LOC107768807, LOC107774288, LOC107778822, LOC107779648, LOC107783169, LOC107783311, LOC107787399, LOC107788534, LOC107795309, LOC107802106, LOC107805875, LOC107809348, LOC107809964, LOC107812492, LOC107812689, LOC107814825, LOC107818236, LOC107819098, LOC107819035, LOC107819349, LOC107820533, LOC107820823, LOC107822577, LOC107827179, LOC107828174, LOC107830994
Oligosaccharyltransferase complex: LOC107761921, LOC107768807, LOC107778822, LOC107779648, LOC107783169, LOC107788534, LOC107802106, LOC107805875, LOC107809964, LOC107812492, LOC107812689, LOC107814825, LOC107818236, LOC107819098, LOC107819035, LOC107819349, LOC107820533, LOC107820823, LOC107822577, LOC107827179, LOC107828174, LOC107830994
Oligosaccharyltransferase complex: LOC107768807, LOC107778822, LOC107783169, LOC107788534, LOC107809964, LOC107812689, LOC107814825, LOC107818236, LOC107819098, LOC107819035, LOC107819349, LOC107820823, LOC107822577, LOC107827179, LOC107828174, LOC107830994
Oligosaccharyltransferase complex: LOC107768807, LOC107778822, LOC107783169, LOC107788534, LOC107809964, LOC107814825, LOC107818236, LOC107819349, LOC107822577, LOC107827179, LOC107830994
Mixed, incl. DAD family, and Oligosaccharyltransferase 48 kDa subunit beta: LOC107768807, LOC107783169, LOC107788534, LOC107814825, LOC107830994
Oligosaccharyltransferase complex: LOC107809964, LOC107818236, LOC107819349, LOC107822577, LOC107827179
Mixed, incl. Oligosaccharyl transferase STT3 subunit, and Oligosaccharyltransferase 48 kDa subunit beta: LOC107812689, LOC107819098, LOC107819035, LOC107820823, LOC107828174
Mixed, incl. DAD family, and Oligosaccharyl transferase STT3 subunit: LOC107779648, LOC107802106, LOC107805875, LOC107812492, LOC107820533
Mixed, incl. Oligosaccharyl transferase STT3 subunit, and Ribophorin I: LOC107774288, LOC107783311, LOC107787399, LOC107795309, LOC107809348
Translocon-associated protein (TRAP), alpha subunit, and Translocon-associated protein beta (TRAPB): LOC107769724, LOC107780285, LOC107789931, LOC107801583, LOC107806775, LOC107820273
Post-translational protein targeting to membrane, translocation, and STE20-related kinase adapter protein alpha/beta-like: LOC107763814, LOC107764466, LOC107767895, LOC107771767, LOC107772226, LOC107780947, LOC107781886, LOC107782517, LOC107786160, LOC107786460, LOC107792127, LOC107797518, LOC107802367, LOC107802702, LOC107810064, LOC107812167, LOC107813845, LOC107816002, LOC107820762, LOC107827721, LOC107828481, LOC107830777, LOC107832351, LOC107832350
Post-translational protein targeting to membrane, translocation, and Protein translocase SecE domain superfamily: LOC107763814, LOC107764466, LOC107767895, LOC107771767, LOC107781886, LOC107782517, LOC107786160, LOC107786460, LOC107792127, LOC107797518, LOC107802367, LOC107802702, LOC107810064, LOC107813845, LOC107816002, LOC107828481, LOC107830777, LOC107832351, LOC107832350
Post-translational protein targeting to membrane, translocation, and Protein translocase SecE domain superfamily: LOC107763814, LOC107764466, LOC107767895, LOC107771767, LOC107781886, LOC107782517, LOC107786160, LOC107797518, LOC107802367, LOC107816002, LOC107828481, LOC107830777, LOC107832351
Translocon complex, and Protein translocase SecE domain superfamily: LOC107763814, LOC107771767, LOC107786160, LOC107797518, LOC107802367, LOC107816002, LOC107828481, LOC107830777
Mixed, incl. Nicalin, and Endoplasmic reticulum calcium ion homeostasis: LOC107783061, LOC107784968, LOC107790771, LOC107799106, LOC107801965, LOC107802593, LOC107807080, LOC107811149, LOC107811571, LOC107817254, LOC107819946, LOC107821836, LOC107822413, LOC107824539, LOC107832272, LOC107832768
Mixed, incl. Endoplasmic reticulum calcium ion homeostasis, and Transmembrane protein 147: LOC107783061, LOC107790771, LOC107802593, LOC107807080, LOC107811571, LOC107817254, LOC107819946, LOC107822413, LOC107824539, LOC107832272, LOC107832768
Endoplasmic reticulum calcium ion homeostasis, and Transmembrane protein 147: LOC107783061, LOC107790771, LOC107807080, LOC107819946, LOC107822413, LOC107832272
LexA/Signal peptidase-like superfamily, and Signal peptidase complex: LOC107759615, LOC107762203, LOC107765771, LOC107765961, LOC107768262, LOC107770899, LOC107772045, LOC107773555, LOC107775631, LOC107775698, LOC107777989, LOC107779203, LOC107783853, LOC107787855, LOC107788042, LOC107795000, LOC107795920, LOC107798374, LOC107798676, LOC107798898, LOC107799449, LOC107799582, LOC107801183, LOC107804945, LOC107808422, LOC107809605, LOC107815389, LOC107818430, LOC107821369, LOC107821453, LOC107822399, LOC107824580, LOC107832467
LexA/Signal peptidase-like superfamily, and Signal peptidase complex: LOC107759615, LOC107762203, LOC107765771, LOC107765961, LOC107768262, LOC107770899, LOC107773555, LOC107775631, LOC107775698, LOC107779203, LOC107783853, LOC107787855, LOC107788042, LOC107795000, LOC107795920, LOC107798374, LOC107798676, LOC107799449, LOC107801183, LOC107804945, LOC107808422, LOC107815389, LOC107818430, LOC107821369, LOC107821453, LOC107822399, LOC107832467
Signal peptidase complex, and Protein processing involved in protein targeting to mitochondrion: LOC107762203, LOC107765771, LOC107765961, LOC107768262, LOC107773555, LOC107775631, LOC107775698, LOC107787855, LOC107788042, LOC107795000, LOC107795920, LOC107798676, LOC107799449, LOC107801183, LOC107808422, LOC107815389, LOC107818430, LOC107821369, LOC107832467
Signal peptidase complex, and Cyanate hydratase: LOC107762203, LOC107765771, LOC107768262, LOC107773555, LOC107775698, LOC107787855, LOC107788042, LOC107795920, LOC107799449, LOC107801183, LOC107815389, LOC107821369, LOC107832467
Signal peptidase complex: LOC107762203, LOC107773555, LOC107775698, LOC107787855, LOC107799449, LOC107801183, LOC107815389
Protein processing involved in protein targeting to mitochondrion: LOC107765961, LOC107775631, LOC107798676, LOC107808422, LOC107818430
Peptidase S26A, signal peptidase I, conserved site, and LexA/Signal peptidase-like superfamily: LOC107770899, LOC107783853, LOC107798374, LOC107821453, LOC107822399
Methyltransferase domain, and Peptidase S26A, signal peptidase I, serine active site: LOC107772045, LOC107777989, LOC107798898, LOC107799582, LOC107809605, LOC107824580
EMC complex: LOC107764945, LOC107767300, LOC107770842, LOC107771040, LOC107775949, LOC107777240, LOC107777714, LOC107779401, LOC107787939, LOC107788222, LOC107791146, LOC107791285, LOC107794530, LOC107796353, LOC107798297, LOC107801123, LOC107803736, LOC107805950, LOC107806078, LOC107807154, LOC107808270, LOC107813006, LOC107815857, LOC107817260, LOC107823815, LOC107824168
EMC complex: LOC107767300, LOC107770842, LOC107771040, LOC107775949, LOC107777714, LOC107779401, LOC107787939, LOC107788222, LOC107791146, LOC107791285, LOC107794530, LOC107796353, LOC107798297, LOC107801123, LOC107803736, LOC107805950, LOC107807154, LOC107813006, LOC107815857, LOC107817260, LOC107823815
EMC complex: LOC107767300, LOC107771040, LOC107775949, LOC107779401, LOC107788222, LOC107791285, LOC107796353, LOC107798297, LOC107801123, LOC107805950, LOC107815857, LOC107817260
EMC complex: LOC107788222, LOC107791285, LOC107796353, LOC107805950, LOC107815857
EMC complex: LOC107770842, LOC107777714, LOC107787939, LOC107813006, LOC107823815
EMC complex: LOC107764945, LOC107777240, LOC107806078, LOC107808270, LOC107824168
At2g23090-like, and La-type HTH domain: LOC107765588, LOC107765844, LOC107767142, LOC107787138, LOC107787409, LOC107796082, LOC107803035, LOC107807248, LOC107808891, LOC107830830, LOC107832226
Zinc-binding, and Domain in the RNA-binding Lupus La protein: LOC107765844, LOC107787138, LOC107787409, LOC107796082, LOC107803035, LOC107830830
mRNA decay by 5 to 3 exoribonuclease, and Diphosphoinositol polyphosphate phosphohydrolase-like, NUDIX domain: LOC107760010, LOC107762847, LOC107763411, LOC107764513, LOC107766595, LOC107766662, LOC107767417, LOC107769305, LOC107772272, LOC107772717, LOC107772931, LOC107773997, LOC107781164, LOC107781593, LOC107782221, LOC107782464, LOC107782860, LOC107783510, LOC107784986, LOC107786730, LOC107787613, LOC107792090, LOC107792661, LOC107794193, LOC107794682, LOC107794736, LOC107795504, LOC107795664, LOC107796614, LOC107796630, LOC107797871, LOC107801249, LOC107802058, LOC107804507, LOC107805614, LOC107806353, LOC107806800, LOC107807040, LOC107808596, LOC107809229, LOC107810089, LOC107810091, LOC107810691, LOC107813116, LOC107813941, LOC107814109, LOC107815656, LOC107815981, LOC107816474, LOC107817109, LOC107818631, LOC107820094, LOC107821837, LOC107821870, LOC107822166, LOC107823934, LOC107824597, LOC107825624, LOC107832106
mRNA decay by 5 to 3 exoribonuclease, and Diphosphoinositol polyphosphate phosphohydrolase-like, NUDIX domain: LOC107760010, LOC107762847, LOC107763411, LOC107764513, LOC107766595, LOC107766662, LOC107767417, LOC107769305, LOC107772272, LOC107772717, LOC107772931, LOC107773997, LOC107781164, LOC107781593, LOC107782221, LOC107782464, LOC107782860, LOC107784986, LOC107786730, LOC107787613, LOC107792090, LOC107792661, LOC107794682, LOC107794736, LOC107795504, LOC107795664, LOC107796614, LOC107796630, LOC107797871, LOC107801249, LOC107802058, LOC107804507, LOC107805614, LOC107806353, LOC107807040, LOC107808596, LOC107809229, LOC107810089, LOC107810091, LOC107810691, LOC107813941, LOC107814109, LOC107815656, LOC107815981, LOC107816474, LOC107817109, LOC107818631, LOC107821837, LOC107821870, LOC107822166, LOC107823934, LOC107824597, LOC107825624, LOC107832106
mRNA decay by 5 to 3 exoribonuclease, and Diphosphoinositol polyphosphate phosphohydrolase-like, NUDIX domain: LOC107760010, LOC107762847, LOC107763411, LOC107764513, LOC107766595, LOC107766662, LOC107767417, LOC107769305, LOC107772272, LOC107772717, LOC107772931, LOC107773997, LOC107781164, LOC107781593, LOC107782221, LOC107782464, LOC107782860, LOC107784986, LOC107786730, LOC107787613, LOC107792090, LOC107792661, LOC107794682, LOC107794736, LOC107795504, LOC107795664, LOC107796614, LOC107796630, LOC107797871, LOC107801249, LOC107802058, LOC107805614, LOC107806353, LOC107807040, LOC107808596, LOC107809229, LOC107810089, LOC107810091, LOC107813941, LOC107814109, LOC107815656, LOC107815981, LOC107817109, LOC107821837, LOC107821870, LOC107822166, LOC107823934, LOC107824597, LOC107832106
mRNA decay by 5 to 3 exoribonuclease: LOC107762847, LOC107763411, LOC107764513, LOC107766595, LOC107767417, LOC107769305, LOC107772272, LOC107772717, LOC107772931, LOC107773997, LOC107781164, LOC107781593, LOC107782221, LOC107782860, LOC107784986, LOC107786730, LOC107792090, LOC107794682, LOC107794736, LOC107795504, LOC107795664, LOC107796614, LOC107796630, LOC107797871, LOC107801249, LOC107802058, LOC107805614, LOC107806353, LOC107807040, LOC107808596, LOC107809229, LOC107810089, LOC107810091, LOC107813941, LOC107814109, LOC107815656, LOC107815981, LOC107817109, LOC107821837, LOC107821870, LOC107822166, LOC107823934, LOC107824597, LOC107832106
mRNA decay by 5 to 3 exoribonuclease: LOC107762847, LOC107763411, LOC107764513, LOC107766595, LOC107767417, LOC107769305, LOC107772717, LOC107773997, LOC107781164, LOC107781593, LOC107782221, LOC107782860, LOC107784986, LOC107786730, LOC107792090, LOC107794682, LOC107794736, LOC107795504, LOC107795664, LOC107796614, LOC107796630, LOC107797871, LOC107801249, LOC107802058, LOC107805614, LOC107806353, LOC107808596, LOC107809229, LOC107810089, LOC107810091, LOC107814109, LOC107815656, LOC107815981, LOC107817109, LOC107821837, LOC107821870, LOC107822166, LOC107824597, LOC107832106
mRNA decay by 5 to 3 exoribonuclease: LOC107762847, LOC107763411, LOC107764513, LOC107767417, LOC107769305, LOC107772717, LOC107773997, LOC107781164, LOC107781593, LOC107782221, LOC107782860, LOC107786730, LOC107792090, LOC107794682, LOC107795504, LOC107796630, LOC107797871, LOC107801249, LOC107805614, LOC107806353, LOC107808596, LOC107809229, LOC107810089, LOC107810091, LOC107814109, LOC107815656, LOC107815981, LOC107817109, LOC107821837, LOC107821870, LOC107822166, LOC107824597
mRNA decay by 5 to 3 exoribonuclease: LOC107762847, LOC107763411, LOC107769305, LOC107772717, LOC107781164, LOC107781593, LOC107782221, LOC107782860, LOC107792090, LOC107794682, LOC107795504, LOC107797871, LOC107805614, LOC107806353, LOC107808596, LOC107809229, LOC107810089, LOC107810091, LOC107814109, LOC107815656, LOC107815981, LOC107817109, LOC107821837, LOC107821870, LOC107822166, LOC107824597
